Pectin degradation in Phocaeicola coprocola

Class: Glycan metabolism. Proteins placed by automatic annotation (unreviewed entries).

Sub-pathway: 2-dehydro-3-deoxy-D-gluconate from pectin
Step 1 of 5: pectinesterase (EC 3.1.1.11). Genes: DWY20_13100 (A0A412GBG1), DWY20_13040 (A0A412GBG9), DWY20_09945 (A0A412GIX3)
  [(1->4)-alpha-D-galacturonosyl methyl ester](n) + n H2O = [(1->4)-alpha-D-galacturonosyl](n) + n methanol + n H(+) [RHEA:22380]
Step 4 of 5: 5-dehydro-4-deoxy-D-glucuronate isomerase (EC 5.3.1.17). Genes: kduI (DWY20_11885, A0A412GE19)
  5-dehydro-4-deoxy-D-glucuronate = 3-deoxy-D-glycero-2,5-hexodiulosonate [RHEA:23896]
